# beta-Alanine metabolism - Rahnella aceris Y9602
KEGG pathway rah00410
Organism: Rahnella aceris Y9602 (Prokaryotes > Bacteria > Enterobacteria > Rahnella)
Projected from a reference pathway through KEGG orthologs, so not all of it need apply to this organism.
Class: Metabolism > Metabolism of other amino acids

Reactions
* Propenoyl-CoA <=> 3-Hydroxypropionyl-CoA. 3-Hydroxypropionyl-CoA <=> Propenoyl-CoA + H2O (R03045, EC 4.2.1.17). Catalysed by 3-hydroxyacyl-CoA dehydrogenase / enoyl-CoA hydratase / 3-hydroxybutyryl-CoA epimerase: Rahaq_1207; 3-hydroxyacyl-CoA dehydrogenase / enoyl-CoA hydratase / 3-hydroxybutyryl-CoA epimerase / enoyl-CoA isomerase: Rahaq_4149.
* beta-Alanine <=> 3-Oxopropanoate. beta-Alanine + 2-Oxoglutarate <=> 3-Oxopropanoate + L-Glutamate (R00908, EC 2.6.1.19). Catalysed by 4-aminobutyrate aminotransferase: Rahaq_4736.
* beta-Alanine => Pantothenate. ATP + (R)-Pantoate + beta-Alanine <=> AMP + Diphosphate + Pantothenate (R02473, EC 6.3.2.1). Catalysed by pantoate--beta-alanine ligase: Rahaq_3669.
* L-Aspartate => beta-Alanine. L-Aspartate <=> beta-Alanine + CO2 (R00489, EC 4.1.1.11). Catalysed by aspartate 1-decarboxylase: Rahaq_3670.
